A KEGG organism pathway
Organism: Ferrimonas lipolytica (Prokaryotes > Bacteria > other Gammaproteobacteria > Ferrimonas)
Projected from a reference pathway through KEGG orthologs, so not all of it need apply to this organism.

[Reactions]
- sn-Glycerol 3-phosphate => 1-Acyl-sn-glycerol 3-phosphate. sn-Glycerol 3-phosphate + Acyl-CoA <=> 1-Acyl-sn-glycerol 3-phosphate + CoA (R00851, EC 2.3.1.15). Catalysed by glycerol-3-phosphate O-acyltransferase: plsB (HER31_16635).
- 1-Acyl-sn-glycerol 3-phosphate => Phosphatidate. Phosphatidate + CoA <=> 1-Acyl-sn-glycerol 3-phosphate + Acyl-CoA (R02241, EC 2.3.1.51). Catalysed by 1-acyl-sn-glycerol-3-phosphate acyltransferase: HER31_13190.
- 1,2-Diacyl-sn-glycerol => Triacylglycerol. Triacylglycerol + CoA <=> 1,2-Diacyl-sn-glycerol + Acyl-CoA (R02251, EC 2.3.1.20). Catalysed by wax synthase / diacylglycerol O-acyltransferase: HER31_00655.
- Glycerol => sn-Glycerol 3-phosphate. ATP + Glycerol <=> ADP + sn-Glycerol 3-phosphate (R00847, EC 2.7.1.30). Catalysed by glycerol kinase: glpK (HER31_15485).
- Acyl phosphate + sn-Glycerol 3-phosphate => 1-Acyl-sn-glycerol 3-phosphate. Acyl phosphate + sn-Glycerol 3-phosphate <=> 1-Acyl-sn-glycerol 3-phosphate + Orthophosphate (R12241, EC 2.3.1.275). Catalysed by acyl phosphate:glycerol-3-phosphate acyltransferase: plsY (HER31_13125).
- D-Glycerate => 2-Phospho-D-glycerate. D-Glycerate + ATP <=> 2-Phospho-D-glycerate + ADP (R08572, EC 2.7.1.165). Catalysed by glycerate 2-kinase: HER31_03415.
- Glycerol <=> D-Glyceraldehyde. Glycerol + NADP+ <=> D-Glyceraldehyde + NADPH + H+ (R01041, EC 1.1.1.2). Catalysed by alcohol dehydrogenase (NADP+): HER31_10550.
- Acyl-[acyl-carrier protein] => Acyl phosphate. Acyl-[acyl-carrier protein] + Orthophosphate <=> Acyl phosphate + Acyl-carrier protein (R12240, EC 2.3.1.274). Catalysed by phosphate acyltransferase: plsX (HER31_03590).

The pathway described above: Glycerolipid metabolism - Ferrimonas lipolytica
KEGG pathway fes00561
Class: Metabolism > Lipid metabolism
